Organism: Zoysia japonica ssp. nagirizaki
Source: MapMan bin assignment (PLAZA 5.0)

Genes assigned to this bin (1):
- Zjn_sc00010.1.g02440.1.am.mk

MapMan bin: Cell wall organisation > hemicellulose > xylan > modification and degradation > glucuronoxylan 4-O-methyltransferase
Identifier: 21.2.2.2.3
Parent bin: Cell wall organisation > hemicellulose > xylan > modification and degradation
